Biosynthesis of various plant secondary metabolites - Cruoricaptor ignavus
KEGG pathway civ00999
Organism: Cruoricaptor ignavus (Prokaryotes > Bacteria > Bacteroidota > Cruoricaptor)
Derived from the reference map by orthology, which does not show that the pathway is active here.
Only part of this genome's gene assignments is listed here.
Class: Metabolism > Biosynthesis of other secondary metabolites

## Reactions
L-Methionine => S-Adenosyl-L-methionine. Orthophosphate + Diphosphate + S-Adenosyl-L-methionine <=> ATP + L-Methionine + H2O (R00177, EC 2.5.1.6). Catalysed by S-adenosylmethionine synthetase: IMZ16_05630.
